Organism: Neoundibacterium parvum. Proteins placed by automatic annotation (unreviewed entries).

Sub-pathway: phenylpyruvate from prephenate
Step 1 of 1: prephenate dehydratase (EC 4.2.1.51); chorismate mutase (EC 5.4.99.5). Genes: pheA (EJN92_13955, A0A3Q9BRP6)
  prephenate + H(+) = 3-phenylpyruvate + CO2 + H2O [RHEA:21648]
  chorismate = prephenate [RHEA:13897]

Pathway: L-phenylalanine biosynthesis (amino-acid biosynthesis) in Neoundibacterium parvum.
